A KEGG organism pathway
Organism: Neodiprion pinetum (white pine sawfly) (Eukaryotes > Animals > Insects > Hymenoptera)
The steps and any description are KEGG's general ones. This genome's genes are matched to them by orthology.

[Reaction sequence 1]
Step 1: L-Glutamate => gamma-L-Glutamyl-L-cysteine. ATP + L-Glutamate + L-Cysteine <=> ADP + Orthophosphate + gamma-L-Glutamyl-L-cysteine (R00894, EC 6.3.2.2). Catalysed by glutamate---cysteine ligase catalytic subunit: Gclc (124217416); glutamate---cysteine ligase regulatory subunit: Gclm (124215414).
Step 2: gamma-L-Glutamyl-L-cysteine => Glutathione. ATP + gamma-L-Glutamyl-L-cysteine + Glycine <=> ADP + Orthophosphate + Glutathione (R00497, EC 6.3.2.3). Catalysed by glutathione synthase: 124211944, 124213632.

[Further reactions]
- gamma-L-Glutamyl-L-cysteine => L-Cysteine + 5-Oxoproline. gamma-L-Glutamyl-L-cysteine <=> 5-Oxoproline + L-Cysteine (R02743, EC 4.3.2.9). Catalysed by gamma-glutamylcyclotransferase: 124219955.
- 5-Oxoproline => L-Glutamate. ATP + 5-Oxoproline + 2 H2O <=> ADP + Orthophosphate + L-Glutamate (R00251, EC 3.5.2.9). Catalysed by 5-oxoprolinase (ATP-hydrolysing): 124213800.
- Glutathione => Cys-Gly + L-Glutamate. Glutathione + H2O <=> Cys-Gly + L-Glutamate (R00494, EC 3.4.19.13). Catalysed by gamma-glutamyltranspeptidase / glutathione hydrolase / leukotriene-C4 hydrolase: 124215260, 124218610.
- Cys-Gly => Glycine + L-Cysteine. Cys-Gly + H2O <=> L-Cysteine + Glycine (R00899, EC 3.4.11.1, 3.4.11.2). Catalysed by leucyl aminopeptidase: Dip-B (124218636); aminopeptidase N: 124211455, 124211456, 124211457, 124211628, 124213181, 124216867; cytosol aminopeptidase: 124222420.
- Glutathione + L-Amino acid => (5-L-Glutamyl)-L-amino acid + Cys-Gly. Glutathione + L-Amino acid <=> Cys-Gly + (5-L-Glutamyl)-L-amino acid (R01262, EC 2.3.2.2). Catalysed by gamma-glutamyltranspeptidase / glutathione hydrolase / leukotriene-C4 hydrolase: 124215260, 124218610.
- (5-L-Glutamyl)-L-amino acid <=> 5-Oxoproline + L-Amino acid (R03749, EC 4.3.2.9). Catalysed by gamma-glutamylcyclotransferase: 124219955.
- Glutathione => Glutathione disulfide. Insulin + 2 Glutathione <=> Reduced insulin + Glutathione disulfide (R02824, EC 1.8.4.2). Catalysed by protein-disulfide reductase (glutathione): 124220000.
- Glutathione => Glutathione disulfide. Lipid hydroperoxide + 2 Glutathione <=> Lipid + Glutathione disulfide + 2 H2O (R03167, EC 1.11.1.12). Catalysed by phospholipid-hydroperoxide glutathione peroxidase: 124223814.
- RX + Glutathione => R-S-Glutathione. RX + Glutathione <=> Halide + R-S-Glutathione (R03522, EC 2.5.1.18). Catalysed by glutathione S-transferase: 124210794, 124212421, gfzf (124217025), 124222959, 124223152, 124223882, 138191209; prostaglandin-H2 D-isomerase / glutathione transferase: 124218980, 124218981, 124222183, 124222200, 124222211.
- R-S-Glutathione => R-S-Cysteinylglycine + L-Glutamate. R-S-Glutathione + H2O <=> R-S-Cysteinylglycine + L-Glutamate (R03916, EC 2.3.2.2). Catalysed by gamma-glutamyltranspeptidase / glutathione hydrolase / leukotriene-C4 hydrolase: 124215260, 124218610.
- R-S-Cysteinylglycine => S-Substituted L-cysteine + Glycine. R-S-Cysteinylglycine + H2O <=> S-Substituted L-cysteine + Glycine (R04951, EC 3.4.11.1, 3.4.11.2). Catalysed by leucyl aminopeptidase: Dip-B; aminopeptidase N: 124211455, 124211456, 124211457, 124211628, 124213181, 124216867; cytosol aminopeptidase: 124222420.
- Glutathione => Glutathione disulfide. Protein dithiol + Glutathione disulfide <=> Protein disulfide + 2 Glutathione (R03915, EC 1.8.4.2). Catalysed by protein-disulfide reductase (glutathione): 124220000.
- Glutathione <=> Cys-Gly + 5-Oxoproline (R11861, EC 4.3.2.7). Catalysed by glutathione-specific gamma-glutamylcyclotransferase: 124216450, 124216795.
- Glutathione => Glutathione disulfide. 2 Glutathione + ROOH <=> Glutathione disulfide + H2O + ROH (R12578, EC 1.11.1.27). Catalysed by peroxiredoxin 6: Prx6a (124212353).
- Spermidine => Spermine. S-Adenosylmethioninamine + Spermidine <=> 5'-Methylthioadenosine + Spermine (R02869, EC 2.5.1.22). Catalysed by spermine synthase: Sms (124224673).
- Tryparedoxin => Tryparedoxin disulfide. 2'-Deoxyribonucleoside diphosphate + Tryparedoxin disulfide + H2O <=> Ribonucleoside diphosphate + Tryparedoxin (R08363, EC 1.17.4.1). Catalysed by ribonucleoside-diphosphate reductase subunit M1: RnrL (124214494); ribonucleoside-diphosphate reductase subunit M2: RnrS (124218774).
- Trypanothione => Trypanothione disulfide. 2'-Deoxyribonucleoside diphosphate + Trypanothione disulfide + H2O <=> Ribonucleoside diphosphate + Trypanothione (R08364, EC 1.17.4.1). Catalysed by ribonucleoside-diphosphate reductase subunit M1: RnrL; ribonucleoside-diphosphate reductase subunit M2: RnrS.
- NADP+ => NADPH. Isocitrate + NADP+ <=> 2-Oxoglutarate + CO2 + NADPH + H+ (R00267, EC 1.1.1.42). Catalysed by isocitrate dehydrogenase: Idh (124219454).
- NADP+ => NADPH. 6-Phospho-D-gluconate + NADP+ <=> D-Ribulose 5-phosphate + CO2 + NADPH + H+ (R01528, EC 1.1.1.44). Catalysed by 6-phosphogluconate dehydrogenase: Pgd (124218225).
- NADP+ => NADPH. beta-D-Glucose 6-phosphate + NADP+ <=> D-Glucono-1,5-lactone 6-phosphate + NADPH + H+ (R02736, EC 1.1.1.363, 1.1.1.49). Catalysed by glucose-6-phosphate 1-dehydrogenase: Zw (124220158).
- L-Ornithine => Putrescine. L-Ornithine <=> Putrescine + CO2 (R00670, EC 4.1.1.17). Catalysed by ornithine decarboxylase: 124211316, 124211342, 124212784.
- Putrescine => Spermidine. S-Adenosylmethioninamine + Putrescine <=> 5'-Methylthioadenosine + Spermidine (R01920, EC 2.5.1.16). Catalysed by spermidine synthase: SpdS (124218284).
- Cadaverine => Aminopropylcadaverine. S-Adenosylmethioninamine + Cadaverine <=> 5'-Methylthioadenosine + Aminopropylcadaverine (R08359, EC 2.5.1.16). Catalysed by spermidine synthase: SpdS.

Name of this pathway: Glutathione metabolism - Neodiprion pinetum (white pine sawfly)
KEGG pathway npt00480
Class: Metabolism > Metabolism of other amino acids

[Modules complete in this genome]
- Glutathione biosynthesis, glutamate => glutathione (M00118)
